# Carbohydrate metabolism > galactose metabolism > D-galactokinase

Organism: Manihot esculenta
Source: MapMan bin assignment (MapMan store resource 540)

Genes assigned to this bin (2):
- LOC110610320 (galactokinase)
- LOC110602178 (galactokinase)

Identifier: 3.7.1
Parent bin: Carbohydrate metabolism > galactose metabolism
